Organism: Methanoculleus thermophilus. Proteins placed by automatic annotation (unreviewed entries).

Sub-pathway: L-serine from 3-phospho-D-glycerate
Step 1 of 3: phosphoglycerate dehydrogenase (EC 1.1.1.95). Genes: SAMN04488571_101449 (A0A1G8XI38)
  (2R)-3-phosphoglycerate + NAD(+) = 3-phosphooxypyruvate + NADH + H(+) [RHEA:12641]

Pathway: L-serine biosynthesis (amino-acid biosynthesis) in Methanoculleus thermophilus.
